Organism: Oceanihabitans sediminis. Proteins placed by automatic annotation (unreviewed entries).

Sub-pathway: 3-deoxy-D-manno-octulosonate from D-ribulose 5-phosphate
Step 2 of 3: 3-deoxy-8-phosphooctulonate synthase (EC 2.5.1.55). Genes: DU428_12970 (A0A368P256)
  D-arabinose 5-phosphate + phosphoenolpyruvate + H2O = 3-deoxy-alpha-D-manno-2-octulosonate-8-phosphate + phosphate [RHEA:14053]

Pathway: 3-deoxy-D-manno-octulosonate biosynthesis (carbohydrate biosynthesis) in Oceanihabitans sediminis.
